Lipoprotein biosynthesis (signal peptide cleavage) in BD1-7 clade bacterium

Class: Protein modification. Proteins placed by automatic annotation (unreviewed entries).

Other members. Genes: lspA (OPDIPICF_03022, A0A5S9QZ39)
